# Cell cycle organisation > mitosis and meiosis > sister chromatid separation > spindle assembly checkpoint machinery > checkpoint protein (BUB3)

Organism: Oryza sativa Kitaake
Source: MapMan bin assignment (PLAZA 5.0)

Genes assigned to this bin (3):
- OsKitaake03g228900
- OsKitaake03g345800
- OsKitaake07g211300

Identifier: 13.3.4.5.2
Parent bin: Cell cycle organisation > mitosis and meiosis > sister chromatid separation > spindle assembly checkpoint machinery
